Protein biosynthesis > translation elongation > eEF2 mRNA-translocation factor activity > regulatory eEF2 diphthamide-modification
Punica granatum, MapMan bin assignment (PLAZA 5.0)

Identifier: 17.5.2.2
Parent bin: Protein biosynthesis > translation elongation > eEF2 mRNA-translocation factor activity
Child terms with annotated genes: Protein biosynthesis > translation elongation > eEF2 mRNA-translocation factor activity > regulatory eEF2 diphthamide-modification > diphthamide biosynthesis protein (DPH1) (1); Protein biosynthesis > translation elongation > eEF2 mRNA-translocation factor activity > regulatory eEF2 diphthamide-modification > diphthamide biosynthesis protein (DPH2) (2); Protein biosynthesis > translation elongation > eEF2 mRNA-translocation factor activity > regulatory eEF2 diphthamide-modification > diphthamide biosynthesis chaperone (DPH3) (3); Protein biosynthesis > translation elongation > eEF2 mRNA-translocation factor activity > regulatory eEF2 diphthamide-modification > diphthamide biosynthesis co-chaperone (DPH4) (1); Protein biosynthesis > translation elongation > eEF2 mRNA-translocation factor activity > regulatory eEF2 diphthamide-modification > diphthine methyl ester synthase (DPH5) (1); Protein biosynthesis > translation elongation > eEF2 mRNA-translocation factor activity > regulatory eEF2 diphthamide-modification > diphthamide synthetase (DPH6) (1); Protein biosynthesis > translation elongation > eEF2 mRNA-translocation factor activity > regulatory eEF2 diphthamide-modification > diphthine amidation accessory protein (DPH7) (1)

Protein biosynthesis > translation elongation > eEF2 mRNA-translocation factor activity > regulatory eEF2 diphthamide-modification > diphthamide biosynthesis protein (DPH1) (1):
- PGR042G0678

Protein biosynthesis > translation elongation > eEF2 mRNA-translocation factor activity > regulatory eEF2 diphthamide-modification > diphthamide biosynthesis protein (DPH2) (2):
PGR092G0002, PGR083G2150

Protein biosynthesis > translation elongation > eEF2 mRNA-translocation factor activity > regulatory eEF2 diphthamide-modification > diphthamide biosynthesis chaperone (DPH3) (3):
PGR004G1510, PGR142G1036, PGR142G2315

Protein biosynthesis > translation elongation > eEF2 mRNA-translocation factor activity > regulatory eEF2 diphthamide-modification > diphthamide biosynthesis co-chaperone (DPH4) (1):
PGR083G1082

Protein biosynthesis > translation elongation > eEF2 mRNA-translocation factor activity > regulatory eEF2 diphthamide-modification > diphthine methyl ester synthase (DPH5) (1):
- PGR083G0855

Protein biosynthesis > translation elongation > eEF2 mRNA-translocation factor activity > regulatory eEF2 diphthamide-modification > diphthamide synthetase (DPH6) (1):
PGR142G0621

Protein biosynthesis > translation elongation > eEF2 mRNA-translocation factor activity > regulatory eEF2 diphthamide-modification > diphthine amidation accessory protein (DPH7) (1):
PGR031G3229
